One subsystem of Path2Models BMID000000140437, a genome-scale metabolic model of Thermotoga sp. (strain RQ2): 2 reactions and 1 gene.
The model assigns no subsystems; reactions are grouped by the KEGG pathway of their KEGG reaction, so a group may be only a fragment of its pathway. Arrows are two-way because the pipeline did not curate directions.

1. 2-phenylacetamide amidohydrolase, EC 3.5.1.4
   H(+) + H2O + 2-phenylacetamide ⇌ H(+) + NH4(+) + phenylacetate  (intracellular)
   Genes: TRQ2_0828

2. R05551, EC 3.5.1.4, 3.5.1.49
   H2O + acrylamide ⇌ acrylate + NH4(+)  (intracellular)
   Genes: TRQ2_0828

Subsystem: Styrene degradation